Organism: Marinobacter antarcticus. Proteins placed by automatic annotation (unreviewed entries).

Sub-pathway: L-histidine from 5-phospho-alpha-D-ribose 1-diphosphate
Step 1 of 9: ATP phosphoribosyltransferase (EC 2.4.2.17). Genes: hisG (SAMN05216369_1673, A0A1M6RTU2)
  1-(5-phospho-beta-D-ribosyl)-ATP + diphosphate = 5-phospho-alpha-D-ribose 1-diphosphate + ATP [RHEA:18473]
Step 2 of 9: phosphoribosyl-ATP diphosphatase (EC 3.6.1.31). Genes: hisE (SAMN05216369_1048, A0A1M6QPT1)
  1-(5-phospho-beta-D-ribosyl)-ATP + H2O = 1-(5-phospho-beta-D-ribosyl)-5'-AMP + diphosphate + H(+) [RHEA:22828]
Step 3 of 9: phosphoribosyl-AMP cyclohydrolase (EC 3.5.4.19); phosphoribosyl-ATP diphosphatase (EC 3.6.1.31). Genes: hisI (SAMN05216369_1049, A0A1M6QPP0)
  1-(5-phospho-beta-D-ribosyl)-5'-AMP + H2O = 1-(5-phospho-beta-D-ribosyl)-5-[(5-phospho-beta-D-ribosylamino)methylideneamino]imidazole-4-carboxamide [RHEA:20049]
  1-(5-phospho-beta-D-ribosyl)-ATP + H2O = 1-(5-phospho-beta-D-ribosyl)-5'-AMP + diphosphate + H(+) [RHEA:22828]
Step 4 of 9: 1-(5-phosphoribosyl)-5-[(5-phosphoribosylamino)methylideneamino]imidazole-4-carboxamide isomerase (EC 5.3.1.16). Genes: hisA (SAMN05216369_1160, A0A1M6QVJ2)
  1-(5-phospho-beta-D-ribosyl)-5-[(5-phospho-beta-D-ribosylamino)methylideneamino]imidazole-4-carboxamide = 5-[(5-phospho-1-deoxy-D-ribulos-1-ylimino)methylamino]-1-(5-phospho-beta-D-ribosyl)imidazole-4-carboxamide [RHEA:15469]
Step 5 of 9: imidazole glycerol-phosphate synthase (EC 4.3.2.10). Genes: hisF (SAMN05216369_1161, A0A1M6QVP4)
  5-[(5-phospho-1-deoxy-D-ribulos-1-ylimino)methylamino]-1-(5-phospho-beta-D-ribosyl)imidazole-4-carboxamide + L-glutamine = D-erythro-1-(imidazol-4-yl)glycerol 3-phosphate + 5-amino-1-(5-phospho-beta-D-ribosyl)imidazole-4-carboxamide + L-glutamate + H(+) [RHEA:24793]
Step 5 of 9: imidazole glycerol-phosphate synthase (EC 4.3.2.10); glutaminase (EC 3.5.1.2). Genes: hisH (SAMN05216369_1159, A0A1M6QUZ0)
  5-[(5-phospho-1-deoxy-D-ribulos-1-ylimino)methylamino]-1-(5-phospho-beta-D-ribosyl)imidazole-4-carboxamide + L-glutamine = D-erythro-1-(imidazol-4-yl)glycerol 3-phosphate + 5-amino-1-(5-phospho-beta-D-ribosyl)imidazole-4-carboxamide + L-glutamate + H(+) [RHEA:24793]
  L-glutamine + H2O = L-glutamate + NH4(+) [RHEA:15889]
Step 6 of 9: imidazoleglycerol-phosphate dehydratase (EC 4.2.1.19). Genes: hisB (SAMN05216369_1158, A0A1M6QV13)
  D-erythro-1-(imidazol-4-yl)glycerol 3-phosphate = 3-(imidazol-4-yl)-2-oxopropyl phosphate + H2O [RHEA:11040]
Step 7 of 9: histidinol-phosphate transaminase (EC 2.6.1.9). Genes: hisC (SAMN05216369_1675, A0A1M6RUB4), hisC (SAMN05216369_2419, A0A1M6TU66)
  L-histidinol phosphate + 2-oxoglutarate = 3-(imidazol-4-yl)-2-oxopropyl phosphate + L-glutamate [RHEA:23744]
Step 9 of 9: histidinol dehydrogenase (EC 1.1.1.23). Genes: hisD (SAMN05216369_1674, A0A1M6RTL0)
  L-histidinol + 2 NAD(+) + H2O = L-histidine + 2 NADH + 3 H(+) [RHEA:20641]

Not placed at a step:
Other members. Genes: hisZ (SAMN05216369_1610, A0A1M6RNV5)

Pathway: L-histidine biosynthesis (amino-acid biosynthesis) in Marinobacter antarcticus.
